MapMan bin: RNA processing > organelle machinery > ribonuclease activities > endoribonuclease (YbeY)
Species: Panicum hallii
Database: MapMan bin assignment (PLAZA 5.0)
Identifier: 16.11.1.9
Parent bin: RNA processing > organelle machinery > ribonuclease activities

Genes assigned to this bin (2):
- Pahal.5G166400
- Pahal.1G093600
